# Autophagy - other - Aotus nancymaae (Ma's night monkey)
KEGG pathway anan04136
Organism: Aotus nancymaae (Ma's night monkey) (Eukaryotes > Animals > Mammals > Primates)
Genes are placed on KEGG's reference pathway by orthology. The organism may not use every step.
Class: Cellular Processes > Transport and catabolism

Interactions and regulation (reference wiring, genes placed by orthology):
  Key: -> activation, -| inhibition, => induced expression, =| repressed expression, --- binding, -+- dissociation, ..> indirect effect, -/- lost interaction, ... state change.
  RPTOR --- MTOR
  MTOR --- MLST8
  the complex of RPTOR + MTOR + MLST8 -| the complex of ULK2 + ATG13 + ATG101 (phosphorylation)
  the complex of RPTOR + MTOR + MLST8 -> IGBP1 group (IGBP1, 105717733 [IGBP1], 110568878 [IGBP1], 135272921 [IGBP1])
  IGBP1 group -> PPP2CA group (PPP2CA, PPP2CB, 105733584 [PPP2C], 110567995 [PPP2C])
  PPP2CA group -| the complex of ULK2 + ATG13 + ATG101 (dephosphorylation)
  ULK2 -> ATG13
  ATG13 --- ATG101
  PIK3C3 -> 1-Phosphatidyl-D-myo-inositol (phosphorylation)
  ATG10 -> ATG12
  ATG5 --- ATG12
  ATG16L1 --- the complex of ATG12 + ATG5
  the complex of ATG16L1 + ATG12 + ATG5 -> GABARAPL2/GABARAP/GABARAPL1 (indirect effect)
  the complex of ATG16L1 + ATG12 + ATG5 -> ATG3/105711526 [ATG3]/105733587 [ATG3]
  ATG3/105711526 [ATG3]/105733587 [ATG3] -> GABARAPL2/GABARAP/GABARAPL1
  ATG4B group (ATG4B, ATG4D, ATG4C, ATG4A) -> GABARAPL2/GABARAP/GABARAPL1
  ATG4B group -| the complex of GABARAPL2/GABARAP/GABARAPL1 + Phosphatidylethanolamine
  ATG7/105731273 [ATG7] -> ATG12; GABARAPL2/GABARAP/GABARAPL1

Genes:
  PIK3C3 (105709033): (RefSeq) phosphatidylinositol 3-kinase catalytic subunit type 3 isoform X1 [K00914; EC 2.7.1.137]
  PPP2CA (105715699): (RefSeq) serine/threonine-protein phosphatase 2A catalytic subunit alpha isoform isoform X1 [K04382; EC 3.1.3.16]
  PPP2CB (105728422): (RefSeq) serine/threonine-protein phosphatase 2A catalytic subunit beta isoform [K04382; EC 3.1.3.16]
  105733584: serine/threonine-protein phosphatase 2A catalytic subunit alpha isoform-like [K04382; EC 3.1.3.16]
  110567995: serine/threonine-protein phosphatase 2A catalytic subunit beta isoform-like [K04382; EC 3.1.3.16]
  MTOR (105731780): (RefSeq) serine/threonine-protein kinase mTOR [K07203; EC 2.7.11.1]
  RPTOR (105717526): (RefSeq) regulatory-associated protein of mTOR isoform X1 [K07204]
  MLST8 (105709736): (RefSeq) target of rapamycin complex subunit LST8 isoform X1 [K08266]
  ULK2 (105730708): (RefSeq) serine/threonine-protein kinase ULK2 [K08269; EC 2.7.11.1]
  ATG13 (105717333): (RefSeq) autophagy-related protein 13 isoform X1 [K08331]
  PIK3R4 (105727108): (RefSeq) phosphoinositide 3-kinase regulatory subunit 4 [K08333; EC 2.7.11.1]
  BECN2 (105711107): (RefSeq) beclin-2 [K08334]
  BECN1 (105711267): (RefSeq) beclin-1 isoform X1 [K08334]
  ATG12 (105714756): (RefSeq) ubiquitin-like protein ATG12 isoform X1 [K08336]
  105731273: LOW QUALITY PROTEIN: ubiquitin-like modifier-activating enzyme ATG7 [K08337]
  ATG7 (105731334): (RefSeq) ubiquitin-like modifier-activating enzyme ATG7 isoform X1 [K08337]
  ATG5 (105707474): (RefSeq) autophagy protein 5 isoform X1 [K08339]
  GABARAPL2 (105706831): (RefSeq) gamma-aminobutyric acid receptor-associated protein-like 2 [K08341]
  GABARAP (105720773): (RefSeq) gamma-aminobutyric acid receptor-associated protein [K08341]
  GABARAPL1 (105734274): (RefSeq) gamma-aminobutyric acid receptor-associated protein-like 1 [K08341]
  ATG4B (105705507): (RefSeq) cysteine protease ATG4B isoform X1 [K08342; EC 3.4.22.-]
  ATG4D (105706105): (RefSeq) cysteine protease ATG4D isoform X1 [K08342; EC 3.4.22.-]
  ATG4C (105710411): (RefSeq) cysteine protease ATG4C [K08342; EC 3.4.22.-]
  ATG4A (105716866): (RefSeq) cysteine protease ATG4A isoform X1 [K08342; EC 3.4.22.-]
  105711526: LOW QUALITY PROTEIN: ubiquitin-like-conjugating enzyme ATG3 [K08343]
  ATG3 (105725073): (RefSeq) ubiquitin-like-conjugating enzyme ATG3 [K08343]
  105733587: ubiquitin-like-conjugating enzyme ATG3 [K08343]
  105717733: immunoglobulin-binding protein 1-like [K17606]
  IGBP1 (105722979): (RefSeq) immunoglobulin-binding protein 1 isoform X1 [K17606]
  110568878: immunoglobulin-binding protein 1-like isoform X1 [K17606]
  135272921: immunoglobulin-binding protein 1-like isoform X1 [K17606]
  ATG10 (105734671): (RefSeq) ubiquitin-like-conjugating enzyme ATG10 isoform X1 [K17888]
  ATG16L1 (105704752): (RefSeq) autophagy-related protein 16-1 isoform X1 [K17890]
  ATG2A (105724454): (RefSeq) autophagy-related protein 2 homolog A isoform X1 [K17906]
  ATG2B (105730211): (RefSeq) autophagy-related protein 2 homolog B isoform X1 [K17906]
  ATG9B (105710733): (RefSeq) autophagy-related protein 9B [K17907]
  ATG9A (105712737): (RefSeq) autophagy-related protein 9A [K17907]
  WIPI1 (105718285): (RefSeq) WD repeat domain phosphoinositide-interacting protein 1 [K17908]
  WIPI2 (105719473): (RefSeq) WD repeat domain phosphoinositide-interacting protein 2 isoform X1 [K17908]
  ATG101 (105715820): (RefSeq) autophagy-related protein 101 [K19730]
